MapMan bin: Cell cycle organisation > mitosis and meiosis > meiotic recombination > meiotic double strand break initiation > accessory protein (DFO)
Species: Cucumis sativus L.
Database: MapMan bin assignment (PLAZA 5.0)
Identifier: 13.3.5.2.5
Parent bin: Cell cycle organisation > mitosis and meiosis > meiotic recombination > meiotic double strand break initiation

Genes assigned to this bin (1):
- CsaV3_1G015330
